# Nonribosomal peptide structures - Dickeya poaceiphila
KEGG pathway dic01054
Organism: Dickeya poaceiphila (Prokaryotes > Bacteria > Enterobacteria > Dickeya)
Projected from a reference pathway through KEGG orthologs, so not all of it need apply to this organism.
Class: Metabolism > Metabolism of terpenoids and polyketides

Genes:
* Dpoa569_002408: aspartate/glutamate racemase family protein [K01779; EC 5.1.1.13]
* Dpoa569_002381: aspartate/glutamate racemase family protein [K01779; EC 5.1.1.13]
